Hydrogen sulfide biosynthesis in Rhodococcus koreensis

Class: Sulfur metabolism. Proteins placed by automatic annotation (unreviewed entries).

Sub-pathway: sulfite from sulfate
Step 1 of 3: sulfate adenylyltransferase (EC 2.7.7.4); adenylyl-sulfate kinase (EC 2.7.1.25). Genes: cysC (SAMN04490239_7966, A0A1H5A1E4), cysC (SAMN04490239_8214, A0A1H5AK62)
  sulfate + ATP + H(+) = adenosine 5'-phosphosulfate + diphosphate [RHEA:18133]
  adenosine 5'-phosphosulfate + ATP = 3'-phosphoadenylyl sulfate + ADP + H(+) [RHEA:24152]
